LPS lipid A biosynthesis in Marinobacter nauticus VT8

Class: Bacterial outer membrane biogenesis. Proteins placed by automatic annotation (unreviewed entries).

Member: UDP-3-O-(3-hydroxymyristoyl)glucosamine N-acyltransferase (EC 2.3.1.191). Genes: lpxD (Maqu_2538, A1U3P4)
  a UDP-3-O-[(3R)-3-hydroxyacyl]-alpha-D-glucosamine + a (3R)-hydroxyacyl-[ACP] = a UDP-2-N,3-O-bis[(3R)-3-hydroxyacyl]-alpha-D-glucosamine + holo-[ACP] + H(+) [RHEA:53836]
Member: lipid-A-disaccharide synthase (EC 2.4.1.182). Genes: lpxB (Maqu_2535, A1U3P1)
  a lipid X + a UDP-2-N,3-O-bis[(3R)-3-hydroxyacyl]-alpha-D-glucosamine = a lipid A disaccharide + UDP + H(+) [RHEA:67828]
